AGORA2 Bacillus vallismortis DV1 F 3: Nitrogen metabolism
Organism: Bacillus vallismortis DV1 F 3
5 reactions and 3 genes.

1. nitric oxide dioxygenase, EC 1.14.12.17
   Nicotinamide adenine dinucleotide - reduced + 2 Nitric oxide + 2 O2 -> proton + Nicotinamide adenine dinucleotide + 2 Nitrate  (cytosol)
   Genes: 1051502.3.3076_87.peg

2. nitrate reductase NADH, EC 1.7.1.1
   proton + Nicotinamide adenine dinucleotide - reduced + Nitrate -> Water + Nicotinamide adenine dinucleotide + Nitrite  (cytosol)
   Genes: 1051502.3.4073_34.peg

3. nitrate reductase NADPH, EC 1.7.1.3
   proton + Nicotinamide adenine dinucleotide phosphate - reduced + Nitrate -> Water + Nicotinamide adenine dinucleotide phosphate + Nitrite  (cytosol)
   Genes: 1051502.3.4073_34.peg

4. nitric oxide dioxygenase, EC 1.14.12.17
   Nicotinamide adenine dinucleotide phosphate - reduced + 2 Nitric oxide + 2 O2 -> proton + Nicotinamide adenine dinucleotide phosphate + 2 Nitrate  (cytosol)
   Genes: 1051502.3.3076_87.peg

5. Nitric oxide reductase (Menaquinol)
   Menaquinol 8 [cytosol] + 2 Nitric oxide [extracellular space] -> Water [extracellular space] + Menaquinone 8 [cytosol] + Nitrous oxide [extracellular space]
   Genes: 1051502.3.peg.4038

Genes: 1051502.3.3076_87.peg, 1051502.3.peg.4038, 1051502.3.4073_34.peg